Pentose phosphate pathway in Lophiostoma macrostomum CBS 122681

Class: Carbohydrate degradation. Proteins placed by automatic annotation (unreviewed entries).

Sub-pathway: D-ribose 5-phosphate from D-ribulose 5-phosphate (non-oxidative stage)
Step 1 of 1: ribose-5-phosphate isomerase (EC 5.3.1.6). Genes: K491DRAFT_689804 (A0A6A6TG77)
  aldehydo-D-ribose 5-phosphate = D-ribulose 5-phosphate [RHEA:14657]

Sub-pathway: D-glyceraldehyde 3-phosphate and beta-D-fructose 6-phosphate from D-ribose 5-phosphate and D-xylulose 5-phosphate (non-oxidative stage)
Step 2 of 3: transaldolase (EC 2.2.1.2). Genes: K491DRAFT_596914 (A0A6A6TBZ3)
  D-sedoheptulose 7-phosphate + D-glyceraldehyde 3-phosphate = D-erythrose 4-phosphate + beta-D-fructose 6-phosphate [RHEA:17053]

Sub-pathway: D-ribulose 5-phosphate from D-glucose 6-phosphate (oxidative stage)
Step 1 of 3: glucose-6-phosphate dehydrogenase (NADP(+)) (EC 1.1.1.49); glucose-6-phosphate dehydrogenase [NAD(P)(+)] (EC 1.1.1.363). Genes: K491DRAFT_689629 (A0A6A6TI33)
  D-glucose 6-phosphate + NADP(+) = 6-phospho-D-glucono-1,5-lactone + NADPH + H(+) [RHEA:15841]
Step 2 of 3: 6-phosphogluconolactonase (EC 3.1.1.31). Genes: K491DRAFT_706912 (A0A6A6SYG0)
  6-phospho-D-glucono-1,5-lactone + H2O = 6-phospho-D-gluconate + H(+) [RHEA:12556]
Step 3 of 3: phosphogluconate dehydrogenase (NADP(+)-dependent, decarboxylating) (EC 1.1.1.44). Genes: K491DRAFT_708805 (A0A6A6SPF2), K491DRAFT_586488 (A0A6A6TNN6)
  6-phospho-D-gluconate + NADP(+) = D-ribulose 5-phosphate + CO2 + NADPH [RHEA:10116]

Sub-pathway: D-xylulose 5-phosphate from D-ribulose 5-phosphate (non-oxidative stage)
Step 1 of 1: ribulose-phosphate 3-epimerase (EC 5.1.3.1). Genes: K491DRAFT_694433 (A0A6A6T1C2)
  D-ribulose 5-phosphate = D-xylulose 5-phosphate [RHEA:13677]
